# Chromatin organisation > post-translational histone modification > histone lysine methylation > AOD group histone demethylase activities

Organism: Eucalyptus grandis
Source: MapMan bin assignment (PLAZA 5.0)

Chromatin organisation > post-translational histone modification > histone lysine methylation > AOD group histone demethylase activities > lysine-specific demethylase (LDL/KDM1) (3):
- LOC104448408 (lysine-specific histone demethylase 1 homolog 2)
- LOC104450303 (lysine-specific histone demethylase 1 homolog 1)
- LOC104455844 (protein FLOWERING LOCUS D)

Chromatin organisation > post-translational histone modification > histone lysine methylation > AOD group histone demethylase activities > lysine-specific demethylase (LDL3) (1):
LOC104448812

Identifier: 12.3.3.7
Parent bin: Chromatin organisation > post-translational histone modification > histone lysine methylation
Child terms with annotated genes: Chromatin organisation > post-translational histone modification > histone lysine methylation > AOD group histone demethylase activities > lysine-specific demethylase (LDL/KDM1) (3); Chromatin organisation > post-translational histone modification > histone lysine methylation > AOD group histone demethylase activities > lysine-specific demethylase (LDL3) (1)
